Organism: Chenopodium quinoa
Source: MapMan bin assignment (MapMan store resource 546)

Genes assigned to this bin (3):
- aur62008463-ra
- aur62038115-ra
- aur62021632-ra

MapMan bin: RNA processing > RNA modification > mRNA polyadenylation > Cleavage Stimulatory Factor (CstF) complex > component ESP1
Identifier: 16.2.2.3.4
Parent bin: RNA processing > RNA modification > mRNA polyadenylation > Cleavage Stimulatory Factor (CstF) complex
